Peptidoglycan biosynthesis in Pantoea deleyi

Class: Cell wall biogenesis. Proteins placed by automatic annotation (unreviewed entries).

Member: D-alanine--D-alanine ligase (EC 6.3.2.4). Genes: ddlA (FJW01_19245, A0A506PVH6), ddl (FJW01_08510, A0A506QAL4)
  2 D-alanine + ATP = D-alanyl-D-alanine + ADP + phosphate + H(+) [RHEA:11224]
Member: UDP-N-acetylmuramate dehydrogenase (EC 1.3.1.98). Genes: murB (FJW01_19475, A0A506PYC5)
  UDP-N-acetyl-alpha-D-muramate + NADP(+) = UDP-N-acetyl-3-O-(1-carboxyvinyl)-alpha-D-glucosamine + NADPH + H(+) [RHEA:12248]
Member: glutamate racemase (EC 5.1.1.3). Genes: murI (FJW01_05525, A0A506QJ97)
  L-glutamate = D-glutamate [RHEA:12813]
Member: UDP-N-acetylmuramoyl-L-alanine--D-glutamate ligase (EC 6.3.2.9). Genes: murD (FJW01_08530, A0A506Q9J8)
  UDP-N-acetyl-alpha-D-muramoyl-L-alanine + D-glutamate + ATP = UDP-N-acetyl-alpha-D-muramoyl-L-alanyl-D-glutamate + ADP + phosphate + H(+) [RHEA:16429]
Member: UDP-N-acetylglucosamine 1-carboxyvinyltransferase (EC 2.5.1.7). Genes: murA (FJW01_02505, A0A506QQV1)
  phosphoenolpyruvate + UDP-N-acetyl-alpha-D-glucosamine = UDP-N-acetyl-3-O-(1-carboxyvinyl)-alpha-D-glucosamine + phosphate [RHEA:18681]
Member: UDP-N-acetylmuramate--L-alanine ligase (EC 6.3.2.8). Genes: murC (FJW01_08515, A0A506QEZ8)
  UDP-N-acetyl-alpha-D-muramate + L-alanine + ATP = UDP-N-acetyl-alpha-D-muramoyl-L-alanine + ADP + phosphate + H(+) [RHEA:23372]
Member: UDP-N-acetylmuramoyl-L-alanyl-D-glutamate--2,6-diaminopimelate ligase (EC 6.3.2.13). Genes: murE (FJW01_08545, A0A506QB34)
  UDP-N-acetyl-alpha-D-muramoyl-L-alanyl-D-glutamate + meso-2,6-diaminopimelate + ATP = UDP-N-acetyl-alpha-D-muramoyl-L-alanyl-gamma-D-glutamyl-meso-2,6-diaminopimelate + ADP + phosphate + H(+) [RHEA:23676]
Member: peptidoglycan glycosyltransferase (EC 2.4.99.28). Genes: mrcA (FJW01_21085, A0A506PRM5), mrdB (FJW01_12290, A0A506Q4L1), mrcB (FJW01_08215, A0A506Q9D5), ftsW (FJW01_08525, A0A506QAB7), pbpC (FJW01_07365, A0A506QCE5), mtgA (FJW01_02410, A0A506QQ55)
  [GlcNAc-(1->4)-Mur2Ac(oyl-L-Ala-gamma-D-Glu-L-Lys-D-Ala-D-Ala)](n)-di-trans,octa-cis-undecaprenyl diphosphate + beta-D-GlcNAc-(1->4)-Mur2Ac(oyl-L-Ala-gamma-D-Glu-L-Lys-D-Ala-D-Ala)-di-trans,octa-cis-undecaprenyl diphosphate = [GlcNAc-(1->4)-Mur2Ac(oyl-L-Ala-gamma-D-Glu-L-Lys-D-Ala-D-Ala)](n+1)-di-trans,octa-cis-undecaprenyl diphosphate + di-trans,octa-cis-undecaprenyl diphosphate + H(+) [RHEA:23708]
Member: UDP-N-acetylmuramoyl-tripeptide--D-alanyl-D-alanine ligase (EC 6.3.2.10). Genes: murF (FJW01_08540, A0A506QBS2)
  D-alanyl-D-alanine + UDP-N-acetyl-alpha-D-muramoyl-L-alanyl-gamma-D-glutamyl-meso-2,6-diaminopimelate + ATP = UDP-N-acetyl-alpha-D-muramoyl-L-alanyl-gamma-D-glutamyl-meso-2,6-diaminopimeloyl-D-alanyl-D-alanine + ADP + phosphate + H(+) [RHEA:28374]
Member: phospho-N-acetylmuramoyl-pentapeptide-transferase (EC 2.7.8.13). Genes: mraY (FJW01_08535, A0A506QA41)
  UDP-N-acetyl-alpha-D-muramoyl-L-alanyl-gamma-D-glutamyl-meso-2,6-diaminopimeloyl-D-alanyl-D-alanine + di-trans,octa-cis-undecaprenyl phosphate = di-trans,octa-cis-undecaprenyl diphospho-N-acetyl-alpha-D-muramoyl-L-alanyl-D-glutamyl-meso-2,6-diaminopimeloyl-D-alanyl-D-alanine + UMP [RHEA:28386]
Member: undecaprenyldiphospho-muramoylpentapeptide beta-N-acetylglucosaminyltransferase (EC 2.4.1.227). Genes: murG (FJW01_08520, A0A506Q9J1)
  di-trans,octa-cis-undecaprenyl diphospho-N-acetyl-alpha-D-muramoyl-L-alanyl-D-glutamyl-meso-2,6-diaminopimeloyl-D-alanyl-D-alanine + UDP-N-acetyl-alpha-D-glucosamine = di-trans,octa-cis-undecaprenyl diphospho-[N-acetyl-alpha-D-glucosaminyl-(1->4)]-N-acetyl-alpha-D-muramoyl-L-alanyl-D-glutamyl-meso-2,6-diaminopimeloyl-D-alanyl-D-alanine + UDP + H(+) [RHEA:31227]
Other members. Genes: mrdA (FJW01_17885, A0A506PYH8), dacA (FJW01_12280, A0A506Q3L4), FJW01_12895 (A0A506Q3V2), mrdA (FJW01_12295, A0A506Q3Z4), FJW01_11230 (A0A506Q452), FJW01_13220 (A0A506Q4F4), murJ (FJW01_14115, A0A506Q547), FJW01_09555 (A0A506Q7B1), ldtD (FJW01_13530, A0A506Q8P9), ftsI (FJW01_08550, A0A506QAM3), ftsI (FJW01_02710, A0A506QNW2), dacD (FJW01_03485, A0A506QP95)
